A KEGG organism pathway
Organism: Chloracidobacterium sp. MS 40/45 (Prokaryotes > Bacteria > Acidobacteriota > Chloracidobacterium)
Genes are placed on KEGG's reference pathway by orthology. The organism may not use every step.

## Reaction sequence 1 (genes listed for only part of it)
1. Sulfur-carrier protein => Adenylyl-[sulfur-carrier protein]. Reaction R07459. No gene is listed for this step.
2. Adenylyl-[sulfur-carrier protein] => Thiocarboxy-[sulfur-carrier protein]. Reaction R07461. No gene is listed for this step.
3. New starting compound: Glycine => Iminoglycine. Glycine + Oxygen <=> Iminoglycine + Hydrogen peroxide (R07463, EC 1.4.3.19). Catalysed by glycine oxidase: thiO (J8C02_06440).
4. 1-Deoxy-D-xylulose 5-phosphate + Iminoglycine + Thiocarboxy-[sulfur-carrier protein] => 2-[(2R,5Z)-2-Carboxy-4-methylthiazol-5(2H)-ylidene]ethyl phosphate. 1-Deoxy-D-xylulose 5-phosphate + Iminoglycine + Thiocarboxy-[sulfur-carrier protein] <=> 2-[(2R,5Z)-2-Carboxy-4-methylthiazol-5(2H)-ylidene]ethyl phosphate + Sulfur-carrier protein + 2 H2O (R10247, EC 2.8.1.10). Catalysed by thiazole synthase: J8C02_02225.
5. 2-[(2R,5Z)-2-Carboxy-4-methylthiazol-5(2H)-ylidene]ethyl phosphate => 2-(2-Carboxy-4-methylthiazol-5-yl)ethyl phosphate. Reaction R09977. No gene is listed for this step.
6. New starting compound: Aminoimidazole ribotide => 4-Amino-2-methyl-5-(phosphooxymethyl)pyrimidine. Aminoimidazole ribotide + S-Adenosyl-L-methionine <=> 4-Amino-2-methyl-5-(phosphooxymethyl)pyrimidine + 5'-Deoxyadenosine + L-Methionine + Formate + CO (R03472, EC 4.1.99.17). Catalysed by phosphomethylpyrimidine synthase: thiC (J8C02_02440).
7. 4-Amino-2-methyl-5-(phosphooxymethyl)pyrimidine => 4-Amino-5-hydroxymethyl-2-methylpyrimidine diphosphate. ATP + 4-Amino-2-methyl-5-(phosphooxymethyl)pyrimidine <=> ADP + 4-Amino-5-hydroxymethyl-2-methylpyrimidine diphosphate (R04509, EC 2.7.4.7). Catalysed by hydroxymethylpyrimidine/phosphomethylpyrimidine kinase: thiD (J8C02_05445).
8. 4-Amino-5-hydroxymethyl-2-methylpyrimidine diphosphate + 2-(2-Carboxy-4-methylthiazol-5-yl)ethyl phosphate => Thiamin monophosphate. 4-Amino-5-hydroxymethyl-2-methylpyrimidine diphosphate + 2-(2-Carboxy-4-methylthiazol-5-yl)ethyl phosphate <=> Thiamin monophosphate + Diphosphate + CO2 (R10712, EC 2.5.1.3). Catalysed by thiamine-phosphate pyrophosphorylase: thiE (J8C02_03695), J8C02_09535.
9. Thiamin monophosphate => Thiamin diphosphate. ATP + Thiamin monophosphate <=> ADP + Thiamin diphosphate (R00617, EC 2.7.4.16). Catalysed by thiamine-monophosphate kinase: thiL (J8C02_08520).

## Reaction sequence 2 (genes listed for only part of it)
1. 5-(2-Hydroxyethyl)-4-methylthiazole => 4-Methyl-5-(2-phosphooxyethyl)thiazole. Reaction R04448. No gene is listed for this step.
2. New starting compound: 4-Amino-5-hydroxymethyl-2-methylpyrimidine => 4-Amino-2-methyl-5-(phosphooxymethyl)pyrimidine. ATP + 4-Amino-5-hydroxymethyl-2-methylpyrimidine <=> ADP + 4-Amino-2-methyl-5-(phosphooxymethyl)pyrimidine (R03471, EC 2.7.1.49). Catalysed by hydroxymethylpyrimidine/phosphomethylpyrimidine kinase: thiD.
3. 4-Amino-2-methyl-5-(phosphooxymethyl)pyrimidine => 4-Amino-5-hydroxymethyl-2-methylpyrimidine diphosphate. Reaction R04509 (thiD), as in step 7 of reaction sequence 1.
4. 4-Amino-5-hydroxymethyl-2-methylpyrimidine diphosphate + 4-Methyl-5-(2-phosphooxyethyl)thiazole => Thiamin monophosphate. 4-Amino-5-hydroxymethyl-2-methylpyrimidine diphosphate + 4-Methyl-5-(2-phosphooxyethyl)thiazole <=> Diphosphate + Thiamin monophosphate (R03223, EC 2.5.1.3). Catalysed by thiamine-phosphate pyrophosphorylase: thiE, J8C02_09535.

## Further reactions
  Thiamin diphosphate => Thiamin triphosphate. Thiamin diphosphate + ADP <=> Thiamin triphosphate + AMP (R11319, EC 2.7.4.3). Catalysed by adenylate kinase: J8C02_07250.
  [Enzyme]-cysteine + L-Cysteine => [Enzyme]-S-sulfanylcysteine. [Enzyme]-cysteine + L-Cysteine <=> [Enzyme]-S-sulfanylcysteine + L-Alanine (R07460, EC 2.8.1.7). Catalysed by cysteine desulfurase: J8C02_02270.

The pathway described above: Thiamine metabolism - Chloracidobacterium sp. MS 40/45
KEGG pathway chlo00730
Class: Metabolism > Metabolism of cofactors and vitamins
